One subsystem of Hypericibacter-adhaerens (paromita98/RECONSTRUCTION-OF-GENOME-SCALE-METABOLIC-MODEL), a genome-scale metabolic model of Hypericibacter adhaerens: 7 reactions and 3 genes.

1. NAD+ phosphohydrolase, EC 3.6.1.9, 3.6.1.19
   H2O + NAD -> 2 H+ + AMP + Nicotinamide ribonucleotide  (cytosol)
   Genes: NZ_CP042582_1_4127398_4126841 or NZ_CP042582_1_5857765_5857316

2. ATP:nicotinamide-nucleotide adenylyltransferase, EC 2.7.7.18
   ATP + Nicotinamide ribonucleotide <-> PPi + NAD  (cytosol)

3. Nicotinamide-D-ribonucleotide amidohydrolase, EC 3.5.1.42
   H2O + Nicotinamide ribonucleotide -> NH3 + Nicotinate ribonucleotide  (cytosol)

4. ATP:nicotinamide-nucleotide adenylyltransferase, EC 2.7.7.18
   ATP + Nicotinate ribonucleotide <-> PPi + Deamido-NAD  (cytosol)

5. deamido-NAD+:ammonia ligase (AMP-forming), EC 6.3.5.1
   NH3 + ATP + Deamido-NAD -> PPi + 2 H+ + NAD + AMP  (cytosol)
   Genes: NZ_CP042582_1_994997_993294

6. Deamido-NAD+:L-glutamine amido-ligase (AMP-forming), EC 6.3.5.1
   H2O + ATP + L-Glutamine + Deamido-NAD -> PPi + 2 H+ + NAD + L-Glutamate + AMP  (cytosol)
   Genes: NZ_CP042582_1_994997_993294

7. Deamino-NAD+ nucleotidohydrolase, EC 3.6.1.9, 3.6.1.19
   H2O + Deamido-NAD -> 2 H+ + AMP + Nicotinate ribonucleotide  (cytosol)
   Genes: NZ_CP042582_1_4127398_4126841 or NZ_CP042582_1_5857765_5857316

Genes: NZ_CP042582_1_4127398_4126841, NZ_CP042582_1_5857765_5857316, NZ_CP042582_1_994997_993294

Subsystem: NAD salvage pathway II (PNC IV cycle)